Organism: Flavobacterium xueshanense. Proteins placed by automatic annotation (unreviewed entries).

Sub-pathway: acetyl-CoA from acetate
Step 1 of 2: acetate kinase (EC 2.7.2.1). Genes: ackA (SAMN04488131_1152, A0A1I2HQA7)
  acetate + ATP = acetyl phosphate + ADP [RHEA:11352]
Step 2 of 2: phosphate acetyltransferase (EC 2.3.1.8). Genes: SAMN04488131_1153 (A0A1I2HPB2)
  acetyl-CoA + phosphate = acetyl phosphate + CoA [RHEA:19521]

Pathway: acetyl-CoA biosynthesis (metabolic intermediate biosynthesis) in Flavobacterium xueshanense.
